MapMan bin: polyamine metabolism
Species: Eucalyptus grandis
Database: MapMan bin assignment (MapMan 3, Phytozome 201)
Identifier: 22.1002
Parent bin: polyamine metabolism

Genes assigned to this bin (1):
- agmatine
